# External stimuli response > pathogen > defense mechanisms > defensin activities > defensin (PDF1)

Organism: Brassica rapa
Source: MapMan bin assignment (PLAZA 5.0)

Genes assigned to this bin (10):
- BraA02t07059Z
- BraA02t07060Z
- BraA02t07061Z
- BraA05t21573Z
- BraA07t30510Z
- BraA07t31386Z
- BraA07t31669Z
- BraA07t31670Z
- BraA07t31672Z
- BraA08t34910Z

Identifier: 26.9.3.2.1
Parent bin: External stimuli response > pathogen > defense mechanisms > defensin activities
